(S)-3-hydroxy-3-methylglutaryl-CoA degradation in Pseudomonas rhizosphaerae

Class: Metabolic intermediate metabolism. Proteins placed by automatic annotation (unreviewed entries).

Sub-pathway: acetoacetate from (S)-3-hydroxy-3-methylglutaryl-CoA
Step 1 of 1: hydroxymethylglutaryl-CoA lyase (EC 4.1.3.4). Genes: LT40_06955 (A0A089YRX1)
  (3S)-3-hydroxy-3-methylglutaryl-CoA = acetoacetate + acetyl-CoA [RHEA:24404]
